Organism: Bradyrhizobium valentinum. Proteins placed by automatic annotation (unreviewed entries).

Sub-pathway: FMN from riboflavin (ATP route)
Step 1 of 1: riboflavin kinase (EC 2.7.1.26); FAD synthase (EC 2.7.7.2). Genes: CP49_26445 (A0A0R3M7E4)
  riboflavin + ATP = FMN + ADP + H(+) [RHEA:14357]
  FMN + ATP + H(+) = FAD + diphosphate [RHEA:17237]

Pathway: FMN biosynthesis (cofactor biosynthesis) in Bradyrhizobium valentinum.
